Pathway: Styrene degradation - Pseudomonas oryzihabitans PRS08-11306
KEGG pathway ppsl00643
Organism: Pseudomonas oryzihabitans PRS08-11306 (Prokaryotes > Bacteria > other Gammaproteobacteria > Pseudomonas)
Projected from a reference pathway through KEGG orthologs, so not all of it need apply to this organism.
Class: Metabolism > Xenobiotics biodegradation and metabolism

Reactions
- Acrylic acid => Propenoyl-CoA. Acetyl-CoA + Acrylic acid <=> Acetate + Propenoyl-CoA (R05509, EC 2.8.3.12). Catalysed by glutaconate CoA-transferase, subunit A: BJP27_11195; glutaconate CoA-transferase, subunit B: BJP27_11190.
- Lactoyl-CoA => (S)-Lactate. Lactoyl-CoA + Acetate <=> (S)-Lactate + Acetyl-CoA (R05508, EC 2.8.3.1). Catalysed by propionate CoA-transferase: BJP27_05820.
- Acrylonitrile => Acrylamide. Acrylamide <=> Acrylonitrile + H2O (R05379, EC 4.2.1.84). Catalysed by nitrile hydratase subunit alpha: BJP27_22295; nitrile hydratase subunit beta: BJP27_22290.
- Acrylamide => Acrylic acid. Acrylic acid + Ammonia <=> Acrylamide + H2O (R05551, EC 3.5.1.4). Catalysed by amidase: BJP27_01930, amiE (BJP27_01975), BJP27_02145, BJP27_03810, BJP27_22300.
- Phenylacetonitrile => 2-Phenylacetamide. Phenylacetonitrile + H2O <=> 2-Phenylacetamide (R07854, EC 4.2.1.84). Catalysed by nitrile hydratase subunit alpha: BJP27_22295; nitrile hydratase subunit beta: BJP27_22290.
- 2-Phenylacetamide => Phenylacetic acid. 2-Phenylacetamide + H2O <=> Phenylacetic acid + Ammonia (R02540, EC 3.5.1.4). Catalysed by amidase: BJP27_01930, amiE, BJP27_02145, BJP27_03810, BJP27_22300.
